Aminoacyl-tRNA biosynthesis in [Clostridium] spiroforme (metagenomic species pangenome msp_0883)
Subsystem of Gut microbiome atlas model msp_0883, a genome-scale metabolic model of [Clostridium] spiroforme (metagenomic species pangenome msp_0883). It holds 18 reactions.
The model file names no subsystems; reactions are grouped by the subsystem or pathway that their identifiers have in BiGG, VMH, KEGG or MetaCyc, so a group may be only a fragment of its pathway.

- ATP + H+ + L-Tyrosine + tRNA(Tyr) → PPi + AMP + L-Tyrosyl-tRNA(Tyr) in the cytosol. L-Tyrosine:tRNA(Tyr) ligase (AMP-forming) (EC 6.1.1.1), no gene assigned.
- ATP + L-Alanine + H+ + tRNA(Ala) → PPi + AMP + L-Alanyl-tRNA in the cytosol. L-Alanine:tRNA(Ala) ligase (AMP-forming) (EC 6.1.1.7), no gene assigned.
- ATP + L-Arginine + H+ + tRNA(Arg) → PPi + AMP + L-Arginyl-tRNA in the cytosol. L-Arginine:tRNA(Arg) ligase (AMP-forming) (EC 6.1.1.19), no gene assigned.
- ATP + H+ + L-Asparagine + tRNA(Asn) → PPi + AMP + Asn-tRNA(Asn) in the cytosol. L-Asparagine:tRNA(Asn) ligase (AMP-forming) (EC 6.1.1.22), no gene assigned.
- ATP + H+ + L-Cysteine + tRNA(Cys) → PPi + AMP + L-Cysteinyl-tRNA(Cys) in the cytosol. L-Cysteine:tRNA(Cys) ligase (AMP-forming) (EC 6.1.1.16), no gene assigned.
- ATP + L-Glutamine + H+ + tRNA(Gln) → PPi + AMP + Gln-tRNA(Gln) in the cytosol. L-Glutamine:tRNA(Gln) ligase (AMP-forming) (EC 6.1.1.18), no gene assigned.
- ATP + Glycine + H+ + tRNA(Gly) → PPi + AMP + Glycyl-tRNA(Gly) in the cytosol. Glycine:tRNA(Gly) ligase (AMP-forming) (EC 6.1.1.14), no gene assigned.
- ATP + H+ + L-Histidine + tRNA(His) → PPi + AMP + L-Histidyl-tRNA(His) in the cytosol. L-Histidine:tRNA(His) ligase (AMP-forming) (EC 6.1.1.21), no gene assigned.
- ATP + H+ + L-Isoleucine + tRNA(Ile) → PPi + AMP + L-Isoleucyl-tRNA(Ile) in the cytosol. L-Isoleucine:tRNA(Ile) ligase (AMP-forming) (EC 6.1.1.5), no gene assigned.
- ATP + H+ + L-Leucine + tRNA(Leu) → PPi + AMP + L-Leucyl-tRNA in the cytosol. L-Leucine:tRNA(Leu) ligase (AMP-forming) (EC 6.1.1.4), no gene assigned.
- ATP + L-Methionine + H+ + tRNA(Met) → PPi + AMP + L-Methionyl-tRNA in the cytosol. L-Methionine:tRNAMet ligase (AMP-forming) (EC 6.1.1.10), no gene assigned.
- ATP + L-Phenylalanine + H+ + tRNA(Phe) → PPi + AMP + L-Phenylalanyl-tRNA(Phe) in the cytosol. L-Phenylalanine:tRNA(Ala) ligase (AMP-forming) (EC 6.1.1.20), no gene assigned.
- ATP + H+ + L-Proline + tRNA(Pro) → PPi + AMP + L-Prolyl-tRNA(Pro) in the cytosol. L-Proline:tRNA(Pro) ligase (AMP-forming) (EC 6.1.1.15), no gene assigned.
- ATP + L-Serine + tRNA(Ser) → PPi + AMP + L-Seryl-tRNA(Ser) in the cytosol. L-Serine:tRNA(Ser) ligase (AMP-forming) (EC 6.1.1.11), no gene assigned.
- ATP + L-Threonine + tRNA(Thr) → PPi + AMP + L-Threonyl-tRNA(Thr) in the cytosol. L-Threonine:tRNA(Thr) ligase (AMP-forming) (EC 6.1.1.3), no gene assigned.
- ATP + L-Tryptophan + H+ + tRNA(Trp) → PPi + AMP + L-Tryptophanyl-tRNA(Trp) in the cytosol. L-Tryptophan -tRNA(Trp) ligase (AMP-forming) (EC 6.1.1.2), no gene assigned.
- ATP + H+ + L-Valine + tRNA(Val) → PPi + AMP + L-Valyl-tRNA(Val) in the cytosol. L-Valine:tRNAVal ligase (AMP-forming) (EC 6.1.1.9), no gene assigned.
- ATP + L-Aspartate + H+ + tRNA(Asp) → PPi + AMP + L-Aspartyl-tRNA(Asp) in the cytosol. L-Aspartate:tRNA(Asp) ligase (AMP-forming) (EC 6.1.1.12, 6.1.1.23), no gene assigned.